Target: Nup107
Organism: Mus musculus (translated from human by orthology)
Identifier: Q8BH74
Protein name: Nuclear pore complex protein Nup107

Regulation collected from pathway and interaction resources:
1. Atm (Serine-protein kinase ATM) acts on Nup107 [SPIKE; PMID 17525332]
2. Atr acts on Nup107 [SPIKE; PMID 18077418]
3. Signalling regulators without a cited paper, each acts on Nup107: Cdk2 [HPRD, PhosphoSite, iPTMnet, phosphoELM]
4. Signalling regulators without a cited paper, each activates Nup107: Wee1 [Wang]
5. Foxp3 (Forkhead box protein P3) regulates transcription of Nup107 [HTRIdb; PMID 20554955]
6. Phosphorylation at Ser10 by Cdk2 [HPRD, PhosphoSite, phosphoELM]
7. Phosphorylation at Ser11 by Cdk2 [HPRD, PhosphoSite, phosphoELM]
8. Binding partners, no direction known: Ahctf1 [HINT, Lit-BM-17, SPIKE; PMID 17235358, 24315095, 35679397, 24927568]; Nup133 [BioGRID, HINT, HPRD, IntAct, Lit-BM-17, SPIKE; PMID 19674973, 11564755, 17363900, 18570875, 26416747, 26496610, 27194810, 30179222, 33961781, 34646014, 35271311, 35679397, 15146057, 17360435, 20676042, 24927568, 17145710]; Nup160 [HINT, SPIKE; PMID 11564755, 26496610, 35679397, 17145710]; Nup214 [BioGRID, HPRD; PMID 9166401]; Nup93 [HINT, SPIKE; PMID 17235358, 26496610]; Nup98 [HINT, SPIKE; PMID 11564755, 26416747, 34646014, 35271311, 35679397, 17145710]